Organism: Tumebacillus flagellatus. Proteins placed by automatic annotation (unreviewed entries).

Sub-pathway: UDP-alpha-D-glucuronate from UDP-alpha-D-glucose
Step 1 of 1: UDP-glucose 6-dehydrogenase (EC 1.1.1.22). Genes: EL26_09720 (A0A074LSL4)
  UDP-alpha-D-glucose + 2 NAD(+) + H2O = UDP-alpha-D-glucuronate + 2 NADH + 3 H(+) [RHEA:23596]

Pathway: UDP-alpha-D-glucuronate biosynthesis (nucleotide-sugar biosynthesis) in Tumebacillus flagellatus.
